Organism: Mycobacterium aquaticum. Proteins placed by automatic annotation (unreviewed entries).

Sub-pathway: CDP-diacylglycerol from sn-glycerol 3-phosphate
Step 3 of 3: phosphatidate cytidylyltransferase (EC 2.7.7.41). Genes: BST13_07940 (A0A1X0B5Z0)
  a 1,2-diacyl-sn-glycero-3-phosphate + CTP + H(+) = a CDP-1,2-diacyl-sn-glycerol + diphosphate [RHEA:16229]

Pathway: CDP-diacylglycerol biosynthesis (phospholipid metabolism) in Mycobacterium aquaticum.
